Target: Vps37a
Organism: Rattus norvegicus (translated from human by orthology)
Evidence: text mining, prediction, high-throughput screens or automatic expansion of pathway diagrams; not curated as such by hand
Identifier: A6JPV3

Text-mined or predicted regulation:
- Transcription factors without a cited paper, each regulates transcription of Vps37a: A6IHU9, Ets1, Gata2, Gata3, Hnf4a [PAZAR, DoRothEA confidence D]; Egr1 [ENCODE-proximal]